Organism: Tannerella forsythia 92A2, genome GCF_000238215.1 (Bacteroidota); 2 of 37 orthologous groups of one pathway present.

- MltE, Lytic murein transglycosylase or regulatory protein (may contain LysM/invasin domain), includes type III secretion system proteins IagB/IpgF/YsaH (COG0741): BFO_RS10920 (WP_014225787.1, 324 aa)
- YopM, Type III secretion system effector YopM, contains leucine-rich repeats (COG4886): BFO_RS14310 (WP_014223509.1, 753 aa)
Not found in this genome: FlgN (COG3418), LcrH (COG6021), LcrQ (COG6030), SctA (COG6009), SctB (COG6010), SctD (COG6011), SctE (COG5613), SctF (COG6012), SctG (COG3126), SctI (COG6013), SctJ (COG4669), SctK (COG6014), SctL (COG1317), SctN (COG1157), SctO (COG6015), SctP (COG6016), SctQ (COG1886), SctR (COG4790), SctS (COG4794), SctT (COG4791), SctU (COG4792), SctV (COG4789), SctW (COG6017), SycN (COG6023), TyeA (COG6024), YlqH (COG2257), YopE (COG6025), YopH (COG5599), YopP (COG6026), YopR (COG6028), YopT (COG6029), YscB (COG6020), YscE (COG6019), YscG (COG6018), YscX (COG6022)

Pathway or system: Type III secretion system.
